Amino acid metabolism > degradation > branched-chain amino acid > valine > methylmalonate-semialdehyde dehydrogenase
Vanilla planifolia, MapMan bin assignment (PLAZA 5.0)

Identifier: 4.2.7.6.2
Parent bin: Amino acid metabolism > degradation > branched-chain amino acid > valine

Genes assigned to this bin (1):
- HPP92_018830
